nuclear factor, erythroid 2 like 2 signaling pathway
Chlorocebus sabaeus, Rat Genome Database Pathway Ontology annotations

Nuclear factor, 2 like 2 (Nfe2l2, also known as Nrf2) signaling pathway is one of the most important regulator of antioxidant and/or electrophilic stress responses. Upon activation, Nfe2l2 induces the expression of antioxidant, xenobiotic metabolism, and cytoprotective genes, among others. Deregulation of the pathway has been associated with various conditions, including neurodegeneration and cancer.

Identifier: PW:0000369
Synonyms: Nrf2 signaling pathway
Parent terms: is a cellular detoxification pathway; is a oxidative stress response pathway; is a transcription factor mediated signaling pathway; is a xenobiotic metabolic pathway; is a transcription pathway via transcription factor mediated signaling
Evidence codes: ISO sequence orthology

Genes annotated directly (27):
- BRCA1 (BRCA1 DNA repair associated): ISO PMID:24647116
- NCOA3 (nuclear receptor coactivator 3): ISO PMID:24647116
- BTRC (beta-transducin repeat containing E3 ubiquitin protein ligase): ISO PMID:24647116
- CUL1 (cullin 1): ISO PMID:24647116
- CREBBP (CREB binding lysine acetyltransferase): ISO PMID:24647116
- DPP3 (dipeptidyl peptidase 3): ISO PMID:24647116
- NFE2L2 (NFE2 like bZIP transcription factor 2): ISO PMID:24647116
- PGAM5 (PGAM family member 5, mitochondrial serine/threonine protein phosphatase): ISO PMID:24647116
- KEAP1 (kelch like ECH associated protein 1): ISO PMID:20026152; ISO PMID:24647116
- SQSTM1 (sequestosome 1): ISO PMID:24647116
- PALB2 (partner and localizer of BRCA2): ISO PMID:24647116
- RBX1 (ring-box 1): ISO PMID:24647116
- RNF4 (ring finger protein 4): ISO PMID:24647116
- PTEN (phosphatase and tensin homolog): ISO PMID:25937177
- GSK3B (glycogen synthase kinase 3 beta): ISO PMID:25937177
- SIAH2 (siah E3 ubiquitin protein ligase 2): ISO PMID:24647116
- GADD45GIP1 (GADD45G interacting protein 1): ISO PMID:24647116
- SKP1 (S-phase kinase associated protein 1): ISO PMID:24647116
- NQO1 (NAD(P)H quinone dehydrogenase 1): ISO PMID:31432116
- CUL3 (cullin 3): ISO PMID:24647116
- MAFF (MAF bZIP transcription factor F): ISO PMID:24647116
- IKBKB (inhibitor of nuclear factor kappa B kinase subunit beta): ISO PMID:24647116
- CDKN1A (cyclin dependent kinase inhibitor 1A): ISO PMID:24647116
- MAFK (MAF bZIP transcription factor K): ISO PMID:24647116
- GSK3A (glycogen synthase kinase 3 alpha): ISO PMID:25937177
- MAFG (MAF bZIP transcription factor G): ISO PMID:24647116
- CHD6 (chromodomain helicase DNA binding protein 6): ISO PMID:24647116
